Gibberellin biosynthesis I (non C-3, non C-13 hydroxylation)

Organism: Fragaria vesca
Source: Plant Reactome R-FVE-1119625; GO: gibberellin biosynthetic process (GO:0009686)

Inferred computationally, by protein orthology, from the curated rice pathway; names of forms and residue numbers follow that pathway's proteins.

Part of: Hormone signaling, transport, and metabolism

Steps in order:

(1) GA12+O2+alpha-ketoglutarate->GA15+CO2+succinate
Reaction: GA12 + O2 + 2OG -> GA15 + CO2 + SUCCA
Takes place in: cytosol
Where:
  GA12 = gibberellin A12
  2OG = 2-oxoglutarate(2-)
  GA15 = gibberellin A15 (diacid form)
  SUCCA = succinate(2-)
Next: step 2

(2) GA15+alpha-ketoglutarate+O2->GA24+succinate+CO2+H2O
Reaction: GA15 + 2OG + O2 -> GA24 + SUCCA + CO2 + H2O
Takes place in: cytosol
Catalysed by: gibberellin 20-oxidase, 2-oxoglutarate-dependent dioxygenase activity (EC 1.14.11)
Where:
  GA24 = gibberellin A24
  gibberellin 20-oxidase = any of mrna07935.1-v1.0-hybrid, mrna11287.1-v1.0-hybrid
Next: step 4, step 3

(3) GA24+O2+alpha-ketoglutarate->GA9+CO2+succinate
Reaction: GA24 + O2 + 2OG -> GA9 + CO2 + SUCCA
Takes place in: cytosol
Where:
  GA9 = gibberellin A9

(4) GA24+O2+alpha-ketoglutarate->GA25+CO2+succinate
Reaction: GA24 + O2 + 2OG -> GA25 + CO2 + SUCCA
Takes place in: cytosol
Where:
  GA25 = gibberellin A25

Participating genes (2): mrna07935.1-v1.0-hybrid, mrna11287.1-v1.0-hybrid